Transport, periplasmatic in Enterobacter cloacae ERR2221194 (part 2 of 2)
Subsystem of AGORA2 Enterobacter cloacae ERR2221194, a genome-scale metabolic model of Enterobacter cloacae ERR2221194, version 2.01. It holds 387 reactions.

- Glycyl-L-glutamate [extracellular space] <-> Glycyl-L-glutamate [periplasm]. Glycyl-L-glutamate diffusion extracellular to periplasm, no gene assigned.
- ATP [cytosol] + Glycyl-L-glutamate [periplasm] + H2O [cytosol] -> ADP [cytosol] + Glycyl-L-glutamate [cytosol] + H+ [cytosol] + phosphate [cytosol]. Glycyl-L-glutamate transport via ABC system, periplasmatic, no gene assigned.
- Glycylleucine [extracellular space] <-> Glycylleucine [periplasm]. Glycylleucine diffusion extracellular to periplasm, no gene assigned.
- Glycylleucine [periplasm] + H+ [periplasm] -> Glycylleucine [cytosol] + H+ [cytosol]. Transport of Glycylleucine by the Apical Pept1 Amino Acid Transporters, periplasmatic, no gene assigned.
- Glycyl-L-methionine [extracellular space] <-> Glycyl-L-methionine [periplasm]. Glycyl-L-methionine diffusion extracellular to periplasm, no gene assigned.
- ATP [cytosol] + Glycyl-L-methionine [periplasm] + H2O [cytosol] -> ADP [cytosol] + Glycyl-L-methionine [cytosol] + H+ [cytosol] + phosphate [cytosol]. Glycyl-L-methionine transport via ABC system, periplasmatic, no gene assigned.
- Glycylphenylalanine [extracellular space] <-> Glycylphenylalanine [periplasm]. Glycylphenylalanine diffusion extracellular to periplasm, no gene assigned.
- ATP [cytosol] + Glycylphenylalanine [periplasm] + H2O [cytosol] -> ADP [cytosol] + Glycylphenylalanine [cytosol] + H+ [cytosol] + phosphate [cytosol]. Glycyl-L-phenylalanine transport via ABC system, periplasmatic, no gene assigned.
- Glycylproline [extracellular space] <-> Glycylproline [periplasm]. Glycylproline diffusion extracellular to periplasm, no gene assigned.
- ATP [cytosol] + Glycylproline [periplasm] + H2O [cytosol] -> ADP [cytosol] + Glycylproline [cytosol] + H+ [cytosol] + phosphate [cytosol]. Glycyl-L-proline transport via ABC system, periplasmatic, no gene assigned.
- Glycyl-L-tyrosine [extracellular space] <-> Glycyl-L-tyrosine [periplasm]. Glycyl-L-tyrosine diffusion extracellular to periplasm, no gene assigned.
- ATP [cytosol] + Glycyl-L-tyrosine [periplasm] + H2O [cytosol] -> ADP [cytosol] + Glycyl-L-tyrosine [cytosol] + H+ [cytosol] + phosphate [cytosol]. Glycyl-L-tyrosine transport via ABC system, periplasmatic, no gene assigned.
- Glycine [extracellular space] <-> Glycine [periplasm]. Glycine diffusion extracellular to periplasm, no gene assigned.
- Glycine [periplasm] + H+ [periplasm] <-> Glycine [cytosol] + H+ [cytosol]. Glycine Reversible Transport via Proton Symport, periplasmatic, no gene assigned.
- Guanosine [extracellular space] <-> Guanosine [periplasm]. Guanosine diffusion extracellular to periplasm, no gene assigned.
- Guanosine [periplasm] + H+ [periplasm] <-> Guanosine [cytosol] + H+ [cytosol]. Guanosine Transport in via Proton Symport Reversible, periplasmatic, no gene assigned.
- H2O [extracellular space] <-> H2O [periplasm]. Water diffusion extracellular to periplasm, no gene assigned.
- H2O [periplasm] <-> H2O [cytosol]. H2O Transport via Diffusion, periplasmatic, no gene assigned.
- Hexadecanoate (n-C16:0) [extracellular space] <-> Hexadecanoate (n-C16:0) [periplasm]. Hexadecanoate (n-C16:0) diffusion extracellular to periplasm, no gene assigned.
- H+ [periplasm] + Hexadecanoate (n-C16:0) [periplasm] -> H+ [cytosol] + Hexadecanoate (n-C16:0) [cytosol]. Hexadecanoate transport via proton symport, periplasmatic, no gene assigned.
- hexanesulfonate [extracellular space] <-> hexanesulfonate [periplasm]. hexanesulfonate diffusion extracellular to periplasm, no gene assigned.
- ATP [cytosol] + H2O [cytosol] + hexanesulfonate [periplasm] -> ADP [cytosol] + H+ [cytosol] + hexanesulfonate [cytosol] + phosphate [cytosol]. hexanesulfonate transport via ABC system, periplasmatic, no gene assigned.
- ATP [cytosol] + H2O [cytosol] + Hg2+ [cytosol] -> ADP [cytosol] + H+ [cytosol] + Hg2+ [periplasm] + phosphate [cytosol]. Mercury (Hg+2) ABC transporter, periplasmatic, no gene assigned.
- Hg2+ [extracellular space] <-> Hg2+ [periplasm]. Hg2+ diffusion extracellular to periplasm, no gene assigned.
- L-histidine [extracellular space] <-> L-histidine [periplasm]. L-histidine diffusion extracellular to periplasm, no gene assigned.
- ATP [cytosol] + H2O [cytosol] + L-histidine [periplasm] -> ADP [cytosol] + H+ [cytosol] + L-histidine [cytosol] + phosphate [cytosol]. L-histidine transport via ABC system, periplasmatic (EC 3.6.3.21), no gene assigned.
- Hypoxanthine [extracellular space] <-> Hypoxanthine [periplasm]. Hypoxanthine diffusion extracellular to periplasm, no gene assigned.
- Hypoxanthine [periplasm] -> Hypoxanthine [cytosol]. Hypoxanthine transport irreversible, periplasmatic, no gene assigned.
- H+ [extracellular space] <-> H+ [periplasm]. proton diffusion extracellular to periplasm, no gene assigned.
- L-isoleucine [extracellular space] <-> L-isoleucine [periplasm]. L-isoleucine diffusion extracellular to periplasm, no gene assigned.
- ATP [cytosol] + H2O [cytosol] + L-isoleucine [periplasm] -> ADP [cytosol] + H+ [cytosol] + L-isoleucine [cytosol] + phosphate [cytosol]. L-isoleucine transport via ABC system, periplasmatic, no gene assigned.
- H+ [periplasm] + L-isoleucine [periplasm] <-> H+ [cytosol] + L-isoleucine [cytosol]. L-isoleucine reversible transport via proton symport, periplasmatic, no gene assigned.
- Inosine [extracellular space] <-> Inosine [periplasm]. Inosine diffusion extracellular to periplasm, no gene assigned.
- H+ [periplasm] + Inosine [periplasm] <-> H+ [cytosol] + Inosine [cytosol]. Inosine Transport in via Proton Symport, Reversible, periplasmatic, no gene assigned.
- Isethionic acid [extracellular space] <-> Isethionic acid [periplasm]. Isethionic acid diffusion extracellular to periplasm, no gene assigned.
- ATP [cytosol] + H2O [cytosol] + Isethionic acid [periplasm] -> ADP [cytosol] + H+ [cytosol] + Isethionic acid [cytosol] + phosphate [cytosol]. isethionate transport via ABC system, periplasmatic, no gene assigned.
- potassium [extracellular space] <-> potassium [periplasm]. potassium diffusion extracellular to periplasm, no gene assigned.
- potassium [periplasm] <-> potassium [cytosol]. potassium transport via uniport reversible (facilitated diffusion), periplasmatic, no gene assigned.
- H+ [periplasm] + potassium [cytosol] -> H+ [cytosol] + potassium [periplasm]. potassium proton antiporter irreversible, periplasmatic, no gene assigned.
- D-lactate [extracellular space] <-> D-lactate [periplasm]. D-lactate diffusion extracellular to periplasm, no gene assigned.
- H+ [periplasm] + D-lactate [periplasm] <-> H+ [cytosol] + D-lactate [cytosol]. D-Lactate Transport via Proton Symport, periplasmatic, no gene assigned.
- L-lactate [extracellular space] <-> L-lactate [periplasm]. L-lactate diffusion extracellular to periplasm, no gene assigned.
- H+ [periplasm] + L-lactate [periplasm] <-> H+ [cytosol] + L-lactate [cytosol]. L-Lactate Reversible Transport via Proton Symport, periplasmatic, no gene assigned.
- Lactose [extracellular space] <-> Lactose [periplasm]. Lactose diffusion extracellular to periplasm, no gene assigned.
- ATP [cytosol] + H2O [cytosol] + Lactose [periplasm] -> ADP [cytosol] + H+ [cytosol] + Lactose [cytosol] + phosphate [cytosol]. lactose transport via ABC system (import), periplasmatic, no gene assigned.
- H+ [periplasm] + Lactose [periplasm] <-> H+ [cytosol] + Lactose [cytosol]. Lactose transport via proton symport, periplasmatic, no gene assigned.
- L-cysteate(1-) [extracellular space] <-> L-cysteate(1-) [periplasm]. L-cysteate(1-) diffusion extracellular to periplasm, no gene assigned.
- L-cysteate(1-) [periplasm] + ATP [cytosol] + H2O [cytosol] -> L-cysteate(1-) [cytosol] + ADP [cytosol] + H+ [cytosol] + phosphate [cytosol]. L-cysteate transport via ABC system, periplasmatic, no gene assigned.
- L-leucine [extracellular space] <-> L-leucine [periplasm]. L-leucine diffusion extracellular to periplasm, no gene assigned.
- ATP [cytosol] + H2O [cytosol] + L-leucine [periplasm] -> ADP [cytosol] + H+ [cytosol] + L-leucine [cytosol] + phosphate [cytosol]. L-leucine transport via ABC system, periplasmatic, no gene assigned.
- H+ [periplasm] + L-leucine [periplasm] <-> H+ [cytosol] + L-leucine [cytosol]. L-leucine reversible transport via proton symport, periplasmatic, no gene assigned.
- L-lysine [extracellular space] <-> L-lysine [periplasm]. L-lysine diffusion extracellular to periplasm, no gene assigned.
- ATP [cytosol] + H2O [cytosol] + L-lysine [periplasm] -> ADP [cytosol] + H+ [cytosol] + L-lysine [cytosol] + phosphate [cytosol]. L-lysine transport via ABC system, periplasmatic (EC 3.6.3.21), no gene assigned.
- H+ [periplasm] + L-lysine [periplasm] <-> H+ [cytosol] + L-lysine [cytosol]. L-lysine reversible transport via proton symport, periplasmatic, no gene assigned.
- H+ [periplasm] + L-lysine [cytosol] -> H+ [cytosol] + L-lysine [periplasm]. L-lysine transport out via proton antiport (cytoplasm to extracellular), periplasmatic, no gene assigned.
- Maltohexaose [extracellular space] <-> Maltohexaose [periplasm]. Maltohexaose diffusion extracellular to periplasm, no gene assigned.
- ATP [cytosol] + H2O [cytosol] + Maltohexaose [periplasm] -> ADP [cytosol] + H+ [cytosol] + Maltohexaose [cytosol] + phosphate [cytosol]. maltohexaose transport via ABC system, periplasmatic, no gene assigned.
- maltotriose [extracellular space] <-> maltotriose [periplasm]. maltotriose diffusion extracellular to periplasm, no gene assigned.
- ATP [cytosol] + H2O [cytosol] + maltotriose [periplasm] -> ADP [cytosol] + H+ [cytosol] + maltotriose [cytosol] + phosphate [cytosol]. Maltotriose transport via ABC system, periplasmatic (EC 3.6.3), no gene assigned.
- Maltose [extracellular space] <-> Maltose [periplasm]. Maltose diffusion extracellular to periplasm, no gene assigned.
- ATP [cytosol] + H2O [cytosol] + Maltose [periplasm] -> ADP [cytosol] + H+ [cytosol] + Maltose [cytosol] + phosphate [cytosol]. maltose transport via ABC system, periplasmatic (EC 3.6.3.19), no gene assigned.
- Maltose [periplasm] + Phosphoenolpyruvate [cytosol] -> Maltose 6-phosphate [cytosol] + Pyruvate [cytosol]. maltose transport via PEP:Pyr PTS, periplasmatic, no gene assigned.
- L-malate [extracellular space] <-> L-malate [periplasm]. (S)-malate(2-) diffusion extracellular to periplasm, no gene assigned.
- 2 H+ [periplasm] + L-malate [periplasm] -> 2 H+ [cytosol] + L-malate [cytosol]. Malate transport via proton symport (2 H), periplasmatic, no gene assigned.
- H+ [periplasm] + L-malate [periplasm] <-> H+ [cytosol] + L-malate [cytosol]. L-malate reversible transport via proton symport, periplasmatic, no gene assigned.
- D-Mannose 6-phosphate [extracellular space] <-> D-Mannose 6-phosphate [periplasm]. D-Mannose 6-phosphate diffusion extracellular to periplasm, no gene assigned.
- D-Mannose 6-phosphate [periplasm] + 2 phosphate [cytosol] -> D-Mannose 6-phosphate [cytosol] + 2 phosphate [periplasm]. Mannose-6-phosphate transport via phosphate antiport, periplasmatic, no gene assigned.
- mannotriose (beta-1,4) [extracellular space] <-> mannotriose (beta-1,4) [periplasm]. mannotriose (beta-1,4) diffusion extracellular to periplasm, no gene assigned.
- ATP [cytosol] + H2O [cytosol] + mannotriose (beta-1,4) [periplasm] -> ADP [cytosol] + H+ [cytosol] + mannotriose (beta-1,4) [cytosol] + phosphate [cytosol]. mannotriose transport via ABC transporter, periplasmatic, no gene assigned.
- D-Mannose [extracellular space] <-> D-Mannose [periplasm]. D-Mannose diffusion extracellular to periplasm, no gene assigned.
- ATP [cytosol] + H2O [cytosol] + D-Mannose [periplasm] -> ADP [cytosol] + H+ [cytosol] + D-Mannose [cytosol] + phosphate [cytosol]. mannose transport via ABC transporter, periplasmatic, no gene assigned.
- D-Mannose [periplasm] + Phosphoenolpyruvate [cytosol] -> D-Mannose 6-phosphate [cytosol] + Pyruvate [cytosol]. D-mannose transport via PEP:Pyr PTS, periplasmatic, no gene assigned.
- Melibiose [extracellular space] <-> Melibiose [periplasm]. Melibiose diffusion extracellular to periplasm, no gene assigned.
- ATP [cytosol] + H2O [cytosol] + Melibiose [periplasm] -> ADP [cytosol] + H+ [cytosol] + Melibiose [cytosol] + phosphate [cytosol]. melibiose transport via ABC system (import), periplasmatic, no gene assigned.
- L-methionyl-L-alanine [extracellular space] <-> L-methionyl-L-alanine [periplasm]. L-methionyl-L-alanine diffusion extracellular to periplasm, no gene assigned.
- ATP [cytosol] + H2O [cytosol] + L-methionyl-L-alanine [periplasm] -> ADP [cytosol] + H+ [cytosol] + L-methionyl-L-alanine [cytosol] + phosphate [cytosol]. L-methionyl-L-alanine transport via ABC system, periplasmatic, no gene assigned.
- L-methionine-R-sulfoxide [extracellular space] <-> L-methionine-R-sulfoxide [periplasm]. L-methionine-R-sulfoxide diffusion extracellular to periplasm, no gene assigned.
- ATP [cytosol] + H2O [cytosol] + L-methionine-R-sulfoxide [periplasm] -> ADP [cytosol] + H+ [cytosol] + L-methionine-R-sulfoxide [cytosol] + phosphate [cytosol]. L-methionine R-oxide transport via ABC system, periplasmatic, no gene assigned.
- L-Methionine Sulfoxide [extracellular space] <-> L-Methionine Sulfoxide [periplasm]. L-Methionine Sulfoxide diffusion extracellular to periplasm, no gene assigned.
- ATP [cytosol] + H2O [cytosol] + L-Methionine Sulfoxide [periplasm] -> ADP [cytosol] + H+ [cytosol] + L-Methionine Sulfoxide [cytosol] + phosphate [cytosol]. L-methionine S-oxide transport via ABC system, periplasmatic, no gene assigned.
- D-Methionine [extracellular space] <-> D-Methionine [periplasm]. D-Methionine diffusion extracellular to periplasm, no gene assigned.
- ATP [cytosol] + H2O [cytosol] + D-Methionine [periplasm] -> ADP [cytosol] + H+ [cytosol] + D-Methionine [cytosol] + phosphate [cytosol]. D-methionine transport via ABC system, periplasmatic, no gene assigned.
- L-methionine [extracellular space] <-> L-methionine [periplasm]. L-methionine diffusion extracellular to periplasm, no gene assigned.
- ATP [cytosol] + H2O [cytosol] + L-methionine [periplasm] -> ADP [cytosol] + H+ [cytosol] + L-methionine [cytosol] + phosphate [cytosol]. L-methionine transport via ABC system, periplasmatic, no gene assigned.
- magnesium [extracellular space] <-> magnesium [periplasm]. magnesium diffusion extracellular to periplasm, no gene assigned.
- ATP [cytosol] + H2O [cytosol] + magnesium [periplasm] -> ADP [cytosol] + H+ [cytosol] + magnesium [cytosol] + phosphate [cytosol]. magnesium transport via ABC system, periplasmatic, no gene assigned.
- magnesium [cytosol] <-> magnesium [periplasm]. magnesium transport in/out via permease (no H+), periplasmatic, no gene assigned.
- Mn2+ [extracellular space] <-> Mn2+ [periplasm]. Mn2+ diffusion extracellular to periplasm, no gene assigned.
- ATP [cytosol] + H2O [cytosol] + Mn2+ [periplasm] -> ADP [cytosol] + H+ [cytosol] + Mn2+ [cytosol] + phosphate [cytosol]. manganese transport via ABC system, periplasmatic, no gene assigned.
- H+ [periplasm] + Mn2+ [periplasm] -> H+ [cytosol] + Mn2+ [cytosol]. manganese transport in via proton symport, periplasmatic, no gene assigned.
- D-Mannitol [extracellular space] <-> D-Mannitol [periplasm]. D-Mannitol diffusion extracellular to periplasm, no gene assigned.
- D-Mannitol [periplasm] + Phosphoenolpyruvate [cytosol] -> D-Mannitol 1-phosphate [cytosol] + Pyruvate [cytosol]. mannitol transport via PEP:Pyr PTS, periplasmatic, no gene assigned.
- 3-(n-Morpholino)Propanesulfonic Acid [extracellular space] <-> 3-(n-Morpholino)Propanesulfonic Acid [periplasm]. 3-(n-Morpholino)Propanesulfonic Acid diffusion extracellular to periplasm, no gene assigned.
- ATP [cytosol] + H2O [cytosol] + 3-(n-Morpholino)Propanesulfonic Acid [periplasm] -> ADP [cytosol] + H+ [cytosol] + 3-(n-Morpholino)Propanesulfonic Acid [cytosol] + phosphate [cytosol]. MOPS transport via ABC system, periplasmatic, no gene assigned.
- Menaquinone 8 [extracellular space] <-> Menaquinone 8 [periplasm]. Menaquinone 8 diffusion extracellular to periplasm, no gene assigned.
- methanesulfonate [extracellular space] <-> methanesulfonate [periplasm]. methanesulfonate diffusion extracellular to periplasm, no gene assigned.
- ATP [cytosol] + H2O [cytosol] + methanesulfonate [periplasm] -> ADP [cytosol] + H+ [cytosol] + methanesulfonate [cytosol] + phosphate [cytosol]. methanesulfonate transport via ABC system (periplasm), periplasmatic, no gene assigned.
- Sodium [extracellular space] <-> Sodium [periplasm]. Sodium diffusion extracellular to periplasm, no gene assigned.
- H+ [periplasm] + Sodium [cytosol] <-> H+ [cytosol] + Sodium [periplasm]. Sodium Proton Antiporter (H:Na Is 1:1), periplasmatic, no gene assigned.
- Ammonium [periplasm] <-> Ammonium [cytosol]. Transport of Ammonium ion, periplasmatic, no gene assigned.
- Ammonium [extracellular space] <-> Ammonium [periplasm]. Ammonium diffusion extracellular to periplasm, no gene assigned.
- nickel [extracellular space] <-> nickel [periplasm]. nickel diffusion extracellular to periplasm, no gene assigned.
- ATP [cytosol] + H2O [cytosol] + nickel [periplasm] -> ADP [cytosol] + H+ [cytosol] + nickel [cytosol] + phosphate [cytosol]. nickel transport via ABC system, periplasmatic, no gene assigned.
- NMN [extracellular space] <-> NMN [periplasm]. NMN diffusion extracellular to periplasm, no gene assigned.
- NMN [periplasm] -> NMN [cytosol]. NMN permease, periplasmatic, no gene assigned.
- O2 [periplasm] -> O2 [cytosol]. O2 transport in via diffusion, periplasmatic, no gene assigned.
- O2 [extracellular space] <-> O2 [periplasm]. O2 diffusion extracellular to periplasm, no gene assigned.
- octadecanoate (n-C18:0) [extracellular space] <-> octadecanoate (n-C18:0) [periplasm]. octadecanoate (n-C18:0) diffusion extracellular to periplasm, no gene assigned.
- H+ [periplasm] + octadecanoate (n-C18:0) [periplasm] -> H+ [cytosol] + octadecanoate (n-C18:0) [cytosol]. Octadecanoate transport via proton symport, periplasmatic, no gene assigned.
- oxalate(2-) [cytosol] -> oxalate(2-) [periplasm]. Oxalate secretion by diffusion, periplasmatic, no gene assigned.
- oxalate(2-) [extracellular space] <-> oxalate(2-) [periplasm]. oxalate(2-) diffusion extracellular to periplasm, no gene assigned.
- Lead [extracellular space] <-> Lead [periplasm]. Lead diffusion extracellular to periplasm, no gene assigned.
- ATP [cytosol] + H2O [cytosol] + Lead [cytosol] -> ADP [cytosol] + H+ [cytosol] + Lead [periplasm] + phosphate [cytosol]. Lead (Pb+2) ABC transporter, periplasmatic, no gene assigned.
- Protoheme [extracellular space] <-> Protoheme [periplasm]. Protoheme diffusion extracellular to periplasm, no gene assigned.
- ATP [cytosol] + H2O [cytosol] + Protoheme [periplasm] -> ADP [cytosol] + H+ [cytosol] + Protoheme [cytosol] + phosphate [cytosol]. Heme transport via ABC system, periplasmatic, no gene assigned.
- L-phenylalanine [extracellular space] <-> L-phenylalanine [periplasm]. L-phenylalanine diffusion extracellular to periplasm, no gene assigned.
- H+ [periplasm] + L-phenylalanine [periplasm] <-> H+ [cytosol] + L-phenylalanine [cytosol]. L-phenylalanine reversible transport via proton symport, periplasmatic, no gene assigned.
- ATP [cytosol] + H2O [cytosol] + phosphate [periplasm] -> ADP [cytosol] + H+ [cytosol] + 2 phosphate [cytosol]. phosphate transport via ABC system, periplasmatic, no gene assigned.
- H+ [periplasm] + phosphate [periplasm] -> H+ [cytosol] + phosphate [cytosol]. PIt6b irreversible, periplasmatic, no gene assigned.
- 3 Sodium [periplasm] + phosphate [periplasm] -> 3 Sodium [cytosol] + phosphate [cytosol]. PIt7ir, periplasmatic, no gene assigned.
- phosphate [extracellular space] <-> phosphate [periplasm]. hydrogenphosphate diffusion extracellular to periplasm, no gene assigned.
- (R)-Pantothenate [extracellular space] <-> (R)-Pantothenate [periplasm]. (R)-Pantothenate diffusion extracellular to periplasm, no gene assigned.
- Sodium [periplasm] + (R)-Pantothenate [periplasm] -> Sodium [cytosol] + (R)-Pantothenate [cytosol]. Pantothenate sodium symporter, periplasmatic, no gene assigned.
- H+ [cytosol] + Diphosphate [cytosol] -> H+ [periplasm] + Diphosphate [periplasm]. Diphosphate export via proton symport, periplasmatic, no gene assigned.
- Diphosphate [extracellular space] <-> Diphosphate [periplasm]. Diphosphate diffusion extracellular to periplasm, no gene assigned.
- Phenylpropanoate [extracellular space] <-> Phenylpropanoate [periplasm]. Phenylpropanoate diffusion extracellular to periplasm, no gene assigned.
- H+ [periplasm] + Phenylpropanoate [periplasm] <-> H+ [cytosol] + Phenylpropanoate [cytosol]. 3-phenylpropionate transport via proton symport, reversible, periplasmatic, no gene assigned.
- L-proline [extracellular space] <-> L-proline [periplasm]. L-proline diffusion extracellular to periplasm, no gene assigned.
- L-proline [periplasm] <-> L-proline [cytosol]. Transport of Proline via Pat4, periplasmatic, no gene assigned.
- ATP [cytosol] + H2O [cytosol] + L-proline [periplasm] -> ADP [cytosol] + H+ [cytosol] + phosphate [cytosol] + L-proline [cytosol]. L-proline transport via ABC system, periplasmatic, no gene assigned.
- H+ [periplasm] + L-proline [periplasm] -> H+ [cytosol] + L-proline [cytosol]. L proline transport in via proton symport, periplasmatic, no gene assigned.
- Sodium [periplasm] + L-proline [periplasm] -> Sodium [cytosol] + L-proline [cytosol]. Na+/Proline-L Symporter, periplasmatic, no gene assigned.
- Ubiquinone-8 [extracellular space] <-> Ubiquinone-8 [periplasm]. Ubiquinone-8 diffusion extracellular to periplasm, no gene assigned.
- Raffinose [extracellular space] <-> Raffinose [periplasm]. Raffinose diffusion extracellular to periplasm, no gene assigned.
- ATP [cytosol] + H2O [cytosol] + Raffinose [periplasm] -> ADP [cytosol] + H+ [cytosol] + phosphate [cytosol] + Raffinose [cytosol]. raffinose transport via ABC system (import), periplasmatic, no gene assigned.
- D-ribose [extracellular space] <-> D-ribose [periplasm]. D-ribose diffusion extracellular to periplasm, no gene assigned.
- ATP [cytosol] + H2O [cytosol] + D-ribose [periplasm] -> ADP [cytosol] + H+ [cytosol] + phosphate [cytosol] + D-ribose [cytosol]. D-ribose transport via ABC system, periplasmatic (EC 3.6.3.17), no gene assigned.
- ATP [cytosol] + H2O [cytosol] + D-ribose [cytosol] -> ADP [cytosol] + H+ [cytosol] + phosphate [cytosol] + D-ribose [periplasm]. D-ribose transport out via ABC system, periplasmatic, no gene assigned.
- L-Rhamnose [extracellular space] <-> L-Rhamnose [periplasm]. L-Rhamnose diffusion extracellular to periplasm, no gene assigned.
- H+ [periplasm] + L-Rhamnose [periplasm] <-> H+ [cytosol] + L-Rhamnose [cytosol]. L-rhamnose transport via proton symport, periplasmatic, no gene assigned.
- Salicin [extracellular space] <-> Salicin [periplasm]. Salicin diffusion extracellular to periplasm, no gene assigned.
- Phosphoenolpyruvate [cytosol] + Salicin [periplasm] -> Pyruvate [cytosol] + Salicin 6-phosphate [cytosol]. salicin transport via PEP:Pyr PTS, periplasmatic, no gene assigned.
- D-glucitol [extracellular space] <-> D-glucitol [periplasm]. D-glucitol diffusion extracellular to periplasm, no gene assigned.
- Phosphoenolpyruvate [cytosol] + D-glucitol [periplasm] -> Pyruvate [cytosol] + D-Sorbitol 6-phosphate [cytosol]. D sorbitol transport via PEPPyr PTS, periplasmatic, no gene assigned.
- D-serine [extracellular space] <-> D-serine [periplasm]. D-serine diffusion extracellular to periplasm, no gene assigned.
- H+ [periplasm] + D-serine [periplasm] <-> H+ [cytosol] + D-serine [cytosol]. d_Serine transport via proton symport, periplasmatic, no gene assigned.
- L-serine [extracellular space] <-> L-serine [periplasm]. L-serine diffusion extracellular to periplasm, no gene assigned.
- H+ [periplasm] + L-serine [periplasm] <-> H+ [cytosol] + L-serine [cytosol]. L-serine reversible transport via proton symport, periplasmatic, no gene assigned.
- Siroheme [extracellular space] <-> Siroheme [periplasm]. Siroheme diffusion extracellular to periplasm, no gene assigned.
- ATP [cytosol] + H2O [cytosol] + Siroheme [periplasm] -> ADP [cytosol] + H+ [cytosol] + phosphate [cytosol] + Siroheme [cytosol]. Siroheme transport via ABC system, periplasmatic, no gene assigned.
- sulfate [extracellular space] <-> sulfate [periplasm]. sulfate diffusion extracellular to periplasm, no gene assigned.
- H+ [periplasm] + sulfate [periplasm] <-> H+ [cytosol] + sulfate [cytosol]. sulfate transport in via proton symport, periplasmatic, no gene assigned.
- ATP [cytosol] + H2O [cytosol] + sulfate [periplasm] -> ADP [cytosol] + H+ [cytosol] + phosphate [cytosol] + sulfate [cytosol]. sulfate transport via ABC system, periplasmatic (EC 3.6.3.25), no gene assigned.
- Spermidine [extracellular space] <-> Spermidine [periplasm]. Spermidine diffusion extracellular to periplasm, no gene assigned.
- ATP [cytosol] + H2O [cytosol] + Spermidine [periplasm] -> ADP [cytosol] + H+ [cytosol] + phosphate [cytosol] + Spermidine [cytosol]. spermidine transport via ABC system, periplasmatic (EC 3.6.3.31), no gene assigned.
- Stachyose [extracellular space] <-> Stachyose [periplasm]. Stachyose diffusion extracellular to periplasm, no gene assigned.
- ATP [cytosol] + H2O [cytosol] + Stachyose [periplasm] -> ADP [cytosol] + H+ [cytosol] + phosphate [cytosol] + Stachyose [cytosol]. stachyose transport via ABC system (import), periplasmatic, no gene assigned.
- Sucrose [extracellular space] <-> Sucrose [periplasm]. Sucrose diffusion extracellular to periplasm, no gene assigned.
- Phosphoenolpyruvate [cytosol] + Sucrose [periplasm] -> Pyruvate [cytosol] + Sucrose 6-phosphate [cytosol]. sucrose transport via PEP:Pyr PTS, periplasmatic, no gene assigned.
- sulfoacetate [extracellular space] <-> sulfoacetate [periplasm]. sulfoacetate diffusion extracellular to periplasm, no gene assigned.
- ATP [cytosol] + H2O [cytosol] + sulfoacetate [periplasm] -> ADP [cytosol] + H+ [cytosol] + phosphate [cytosol] + sulfoacetate [cytosol]. sulfoacetate transport via ABC system, periplasmatic, no gene assigned.
- Taurine [extracellular space] <-> Taurine [periplasm]. Taurine diffusion extracellular to periplasm, no gene assigned.
- ATP [cytosol] + H2O [cytosol] + Taurine [periplasm] -> ADP [cytosol] + H+ [cytosol] + phosphate [cytosol] + Taurine [cytosol]. taurine transport via ABC system, periplasmatic (EC 3.6.3.36), no gene assigned.
- Thiamin [extracellular space] <-> Thiamin [periplasm]. Thiamin diffusion extracellular to periplasm, no gene assigned.
- ATP [cytosol] + H2O [cytosol] + Thiamin [periplasm] -> ADP [cytosol] + H+ [cytosol] + phosphate [cytosol] + Thiamin [cytosol]. thiamine transport via ABC system, periplasmatic, no gene assigned.
- L-threonine [extracellular space] <-> L-threonine [periplasm]. L-threonine diffusion extracellular to periplasm, no gene assigned.
- H+ [periplasm] + L-threonine [periplasm] <-> H+ [cytosol] + L-threonine [cytosol]. L-threonine reversible transport via proton symport, periplasmatic, no gene assigned.
- Thymidine [extracellular space] <-> Thymidine [periplasm]. Thymidine diffusion extracellular to periplasm, no gene assigned.
- H+ [periplasm] + Thymidine [periplasm] <-> H+ [cytosol] + Thymidine [cytosol]. Thymidine Transport in via Proton Symport Reversible, periplasmatic, no gene assigned.
- Trehalose [extracellular space] <-> Trehalose [periplasm]. Trehalose diffusion extracellular to periplasm, no gene assigned.
- Phosphoenolpyruvate [cytosol] + Trehalose [periplasm] -> Pyruvate [cytosol] + alpha,alpha-Trehalose 6-phosphate [cytosol]. trehalose transport via PEP:Pyr PTS, periplasmatic (EC 2.7.1.69), no gene assigned.
- L-tryptophan [extracellular space] <-> L-tryptophan [periplasm]. L-tryptophan diffusion extracellular to periplasm, no gene assigned.
- H+ [periplasm] + L-tryptophan [periplasm] <-> H+ [cytosol] + L-tryptophan [cytosol]. L-tryptophan reversible transport via proton symport, periplasmatic, no gene assigned.
- thiosulfate(2-) [extracellular space] <-> thiosulfate(2-) [periplasm]. thiosulfate(2-) diffusion extracellular to periplasm, no gene assigned.
- ATP [cytosol] + H2O [cytosol] + thiosulfate(2-) [periplasm] -> ADP [cytosol] + H+ [cytosol] + phosphate [cytosol] + thiosulfate(2-) [cytosol]. thiosulfate transport via ABC system, periplasmatic (EC 3.6.3.25), no gene assigned.
- tetradecanoate (n-C14:0) [extracellular space] <-> tetradecanoate (n-C14:0) [periplasm]. tetradecanoate (n-C14:0) diffusion extracellular to periplasm, no gene assigned.
- H+ [periplasm] + tetradecanoate (n-C14:0) [periplasm] -> H+ [cytosol] + tetradecanoate (n-C14:0) [cytosol]. Tetradecanoate transport via proton symport, periplasmatic, no gene assigned.
- L-tyrosine [extracellular space] <-> L-tyrosine [periplasm]. L-tyrosine diffusion extracellular to periplasm, no gene assigned.
- H+ [periplasm] + L-tyrosine [periplasm] <-> H+ [cytosol] + L-tyrosine [cytosol]. L-tyrosine reversible transport via proton symport, periplasmatic, no gene assigned.
- uracil [extracellular space] <-> uracil [periplasm]. uracil diffusion extracellular to periplasm, no gene assigned.
- H+ [periplasm] + uracil [periplasm] -> H+ [cytosol] + uracil [cytosol]. uracil transport in via proton symport, periplasmatic, no gene assigned.
- Uridine [extracellular space] <-> Uridine [periplasm]. Uridine diffusion extracellular to periplasm, no gene assigned.
- H+ [periplasm] + Uridine [periplasm] <-> H+ [cytosol] + Uridine [cytosol]. Uridine Transport in via Proton Symport Reversible, periplasmatic, no gene assigned.
- L-valine [extracellular space] <-> L-valine [periplasm]. L-valine diffusion extracellular to periplasm, no gene assigned.
- ATP [cytosol] + H2O [cytosol] + L-valine [periplasm] -> ADP [cytosol] + H+ [cytosol] + phosphate [cytosol] + L-valine [cytosol]. L-valine transport via ABC system, periplasmatic, no gene assigned.
- H+ [periplasm] + L-valine [periplasm] <-> H+ [cytosol] + L-valine [cytosol]. L-valine reversible transport via proton symport, periplasmatic, no gene assigned.
- Xanthine [extracellular space] <-> Xanthine [periplasm]. Xanthine diffusion extracellular to periplasm, no gene assigned.
- H+ [periplasm] + Xanthine [periplasm] -> H+ [cytosol] + Xanthine [cytosol]. xanthine transport in via proton symport, periplasmatic, no gene assigned.
- aldehydo-D-xylose [extracellular space] <-> aldehydo-D-xylose [periplasm]. aldehydo-D-xylose diffusion extracellular to periplasm, no gene assigned.
- ATP [cytosol] + H2O [cytosol] + aldehydo-D-xylose [periplasm] -> ADP [cytosol] + H+ [cytosol] + phosphate [cytosol] + aldehydo-D-xylose [cytosol]. D-xylose transport via ABC system, periplasmatic, no gene assigned.
- aldehydo-D-xylose [periplasm] <-> aldehydo-D-xylose [cytosol]. D-Xylose Reversible Transport, periplasmatic, no gene assigned.
- Zinc [extracellular space] <-> Zinc [periplasm]. Zinc diffusion extracellular to periplasm, no gene assigned.
- ATP [cytosol] + H2O [cytosol] + Zinc [periplasm] -> ADP [cytosol] + H+ [cytosol] + phosphate [cytosol] + Zinc [cytosol]. zinc transport via ABC system, periplasmatic (EC 3.6.3.5), no gene assigned.